One subsystem of EMBL GEMs Desulfovibrio zosterae DSM 11974, a genome-scale metabolic model of Desulfovibrio zosterae DSM 11974: 3 reactions and 2 genes.
The model file names no subsystems; reactions are grouped by the subsystem or pathway that their identifiers have in BiGG, VMH, KEGG or MetaCyc, so a group may be only a fragment of its pathway.

- L-Arabinose + H+ + NADPH <=> NADP+ + L Arabinitol in the cytosol. Arabinose reductase (EC 1.1.1.2, 1.1.1.21), encoded by WP_027721113.1.
- 2 Glyoxylate + H+ => CO2 + 2 Hydroxy 3 oxopropanoate in the cytosol. Glyoxalate carboligase (EC 4.1.1.47), no gene assigned.
- (R)-Glycerate + NAD+ <=> H+ + NADH + 2 Hydroxy 3 oxopropanoate in the cytosol. 2 hydroxy 3 oxopropionate reductase  NAD (EC 1.1.1, 1.1.1.60), encoded by WP_027720630.1.

Subsystem: Carbohydrates and related molecules